# Cell division > plastid division > contractile complex > FtsZ prokaryotic-tubulin filaments > component FtsZ1

Organism: Cucumis sativus
Source: MapMan bin assignment (MapMan store resource 536)

Genes assigned to this bin (1):
- csav3_3g004580

Identifier: 13.5.1.1.1
Parent bin: Cell division > plastid division > contractile complex > FtsZ prokaryotic-tubulin filaments
